# Tryptophan metabolism - Novipirellula sp. SH528
KEGG pathway novi00380
Organism: Novipirellula sp. SH528 (Prokaryotes > Bacteria > Planctomycetota > Novipirellula)
Genes are placed on KEGG's reference pathway by orthology. The organism may not use every step.
Only part of this genome's gene assignments is listed here.
Class: Metabolism > Amino acid metabolism

[Reactions]
2-Oxoadipate => Glutaryl-CoA. 2-Oxoadipate + CoA + NAD+ <=> Glutaryl-CoA + CO2 + NADH + H+ (R01933, EC 1.2.1.-). Catalysed by dihydrolipoyl dehydrogenase: lpdA (SH528x_000547), lpdA (SH528x_001321).
